Non-phosphorylated Entner-Doudoroff pathway in Romboutsia sp. CE17

Genome GCF_012317385.1 (Clostridia); 6 of 11 orthologous groups present.

- GntF, Gluconate kinase (COG1070; EC 2.7.1.12): HF520_RS06275 (WP_168573205.1, 508 aa)
- Gad, Gluconate dehydratase (COG4948; EC 4.2.1.39): HF520_RS00095 (WP_243155246.1, 450 aa)
- CutA, Glyceraldehyde dehydrogenase large chain (COG1529; EC 1.2.99.8): HF520_RS00005 (WP_168572083.1, 853 aa), HF520_RS07125 (WP_168573364.1, 754 aa)
- CutB, Glyceraldehyde dehydrogenase medium chain (COG1319; EC 1.2.99.8): HF520_RS07135 (WP_168573366.1, 262 aa)
- CutC, Glyceraldehyde dehydrogenase small chain (COG2080; EC 1.2.99.8): HF520_RS00005 (WP_168572083.1, 853 aa), HF520_RS07130 (WP_168573365.1, 149 aa)
- GarK, Glycerate 2-kinase (COG1929; EC 2.7.1.165): HF520_RS00080 (WP_168572097.1, 375 aa)
Not found in this genome: Gdh (COG1063), Gld (COG2303), Gnl (COG3386), GntK (COG3265), GckA (COG2379)
